# Chromatin organisation > nucleosome remodeling > SWI/SNF chromatin remodeling complexes > plant-specific components > component DSSP-related

Organism: Lotus japonicus
Source: MapMan bin assignment (MapMan store resource 543)

Genes assigned to this bin (2):
- lotjagi1g1v0189800
- lotjagi4g1v0253700

Identifier: 12.4.1.3.3
Parent bin: Chromatin organisation > nucleosome remodeling > SWI/SNF chromatin remodeling complexes > plant-specific components
